A KEGG organism pathway
Organism: Salinimicrobium tongyeongense (Prokaryotes > Bacteria > Bacteroidota > Salinimicrobium)
Projected from a reference pathway through KEGG orthologs, so not all of it need apply to this organism.

## Reaction sequence 1
1) D-Glucose 1-phosphate => dTDP-glucose. dTTP + D-Glucose 1-phosphate <=> Diphosphate + dTDP-glucose (R02328, EC 2.7.7.24). Catalysed by glucose-1-phosphate thymidylyltransferase: JRG66_07025, rfbA (JRG66_07175).
2) dTDP-glucose => dTDP-4-oxo-6-deoxy-D-glucose. dTDP-glucose <=> dTDP-4-oxo-6-deoxy-D-glucose + H2O (R06513, EC 4.2.1.46). Catalysed by dTDP-glucose 4,6-dehydratase: JRG66_07155, rfbB (JRG66_07180).
3) dTDP-4-oxo-6-deoxy-D-glucose <=> dTDP-4-dehydro-beta-L-rhamnose (R06514, EC 5.1.3.13). Catalysed by dTDP-4-dehydrorhamnose 3,5-epimerase: rfbC (JRG66_07170).
4) dTDP-4-dehydro-beta-L-rhamnose => dTDP-L-rhamnose. dTDP-L-rhamnose + NADP+ <=> dTDP-4-dehydro-beta-L-rhamnose + NADPH + H+ (R02777, EC 1.1.1.133). Catalysed by dTDP-4-dehydrorhamnose reductase: rfbD (JRG66_07165).

## Further reactions
dTDP-6-deoxy-beta-L-talose <=> dTDP-L-rhamnose (R10279, EC 5.1.3.25). Catalysed by dTDP-L-rhamnose 4-epimerase: JRG66_06855.

## Compounds on the reference map, across all species
D-Glucose 1-phosphate; dTDP-4-dehydro-beta-L-rhamnose; dTDP-glucose; dTDP-6-deoxy-beta-L-talose; dTDP-L-rhamnose; dTDP-4-amino-4,6-dideoxy-D-glucose; dTDP-D-glucuronate; dTDP-3,4-dioxo-2,6-dideoxy-D-glucose; dTDP-D-fucose; dTDP-4-dimethylamino-4,6-dideoxy-5-C-methyl-D-allose; dTDP-4-oxo-5-C-methyl-L-rhamnose; dTDP-4-amino-4,6-dideoxy-5-C-methyl-D-allose; dTDP-4-oxo-6-deoxy-D-glucose; dTDP-3-oxo-6-deoxy-D-glucose; dTDP-3-oxo-4,6-dideoxy-D-glucose; dTDP-3-amino-3,4,6-trideoxy-D-glucose; dTDP-D-desosamine; dTDP-6-deoxy-D-allose; dTDP-3-methyl-4-oxo-2,6-dideoxy-L-allose; dTDP-L-mycarose; Maltol; dTDP-L-megosamine; dTDP-L-olivose; dTDP-L-oleandrose; dTDP-4-oxo-2,6-dideoxy-D-glucose; dTDP-3-amino-3,6-dideoxy-D-glucose; dTDP-4-oxo-6-deoxy-D-allose; dTDP-4-oxo-2,6-dideoxy-L-mannose; dTDP-4-oxo-2,6-dideoxy-D-allose; dTDP-D-mycaminose; dTDP-3-amino-2,3,6-trideoxy-4-keto-D-glucose; dTDP-5-dimethyl-L-lyxose; dTDP-3-oxo-2,6-dideoxy-D-glucose; dTDP-2,6-dideoxy-D-kanosamine; dTDP-D-angolosamine; dTDP-4-oxo-2,3,6-trideoxy-D-glucose; dTDP-4-amino-2,3,4,6-tetradeoxy-D-glucose; dTDP-D-forosamine; dTDP-3-methyl-4-oxo-2,6-dideoxy-D-glucose; dTDP-3-amino-3,6-dideoxy-alpha-D-galactopyranose; dTDP-3-dimethylamino-3,6-dideoxy-alpha-D-galactopyranose; dTDP-3-dehydro-6-deoxy-alpha-D-galactopyranose; dTDP-3-acetamido-3,6-dideoxy-alpha-D-galactopyranose; dTDP-alpha-D-fucofuranose; dTDP-3-O-methyl-4-oxo-2,6-dideoxy-L-mannose; dTDP-3-N,N-dimethylamino-2,3,6-trideoxy-4-keto-D-glucose; dTDP-3-N,N-dimethylamino-4-oxo-2,3,6-trideoxy-L-allose; dTDP-4-hydroxyamino-4,6-dideoxy-alpha-D-glucose; dTDP-4-deoxy-4-thio-alpha-D-digitoxose; dTDP-3-O-methyl-beta-L-rhamnose; dTDP-4-oxo-alpha-D-xylose; dTDP-4-oxo-2-deoxy-alpha-D-pentos-2-ene; dTDP-4-oxo-2-deoxy-beta-L-xylose; dTDP-4-amino-2,4-dideoxy-beta-L-xylose; dTDP-4-methylamino-2,4-dideoxy-beta-L-xylose; dTDP-4-ethylamino-3-O-methyl-2,4-dideoxy-L-threo-pentopyranose; dTDP-3-methyl-4-oxo-alpha-D-ribopyranose; dTDP-madurosamine

The pathway described above: Polyketide sugar unit biosynthesis - Salinimicrobium tongyeongense
KEGG pathway sahn00523
Class: Metabolism > Metabolism of terpenoids and polyketides

## Modules complete in this genome
dTDP-L-Rha biosynthesis, Glc-1P => dTDP-L-Rha (M00793)

## Related pathways
Novobiocin biosynthesis; Amino sugar and nucleotide sugar metabolism; Streptomycin biosynthesis
